Aromatic Compound degradation in Mycobacterium celeriflavum DSM 46765
Subsystem of EMBL GEMs Mycobacterium celeriflavum DSM 46765, a genome-scale metabolic model of Mycobacterium celeriflavum DSM 46765. It holds 3 reactions and 1 gene.
The model file names no subsystems; reactions are grouped by the subsystem or pathway that their identifiers have in BiGG, VMH, KEGG or MetaCyc, so a group may be only a fragment of its pathway.

1. Benzoylsuccinyl-CoA thiolase
   Coenzyme A + 4 H+ + O-Succinylbenzoyl-CoA ⇌ Succinyl-CoA + Benzoyl-CoA  (cytosol)

2. Succinyl:benzoate CoA transferase
   4 H+ + Succinyl-CoA + Benzoate ⇌ Succinate + Benzoyl-CoA  (cytosol)
   Genes: WP_083000426.1

3. Succinyl:4-hydroxybenzoate CoA transferase
   4-Hydroxybenzoate + Succinyl-CoA ⇌ Succinate + 4 hydroxybenoyl CoA  (cytosol)
   Genes: WP_083000426.1